One subsystem of Methylophilus_sp__Leaf414_SEED_model (roschlec/phdproject), a genome-scale metabolic model of Methylophilus sp. Leaf414: 3 reactions and 1 gene.
The model file names no subsystems; reactions are grouped by the subsystem or pathway that their identifiers have in BiGG, VMH, KEGG or MetaCyc, so a group may be only a fragment of its pathway.

1. Geranylgeranyl diphosphate geranylgeranyl diphosphate geranylgeranyltransferase, EC 2.5.1.32, 2.5.1.99
   2 Geranylgeranyl diphosphate => PPi + H+ + Prephytoene diphosphate  (cytosol_0)
   Genes: fig|6666666.367529.peg.387

2. prephytoene diphosphate geranylgeranyl diphosphate geranylgeranyltransferase, EC 2.5.1.32
   Prephytoene diphosphate => PPi + H+ + 15-cis-Phytoene  (cytosol_0)
   Genes: fig|6666666.367529.peg.387

3. prephytoene diphosphate geranylgeranyl diphosphate geranylgeranyltransferase, EC 2.5.1.32
   Prephytoene diphosphate => PPi + H+ + Phytoene  (cytosol_0)
   Genes: fig|6666666.367529.peg.387

Subsystem: Carotenoid biosynthesis